Sphingolipid metabolism in Leishmania donovani
Subsystem of Path2Models BMID000000142254, a genome-scale metabolic model of Leishmania donovani. It holds 4 reactions and 4 genes.
The model assigns no subsystems; reactions are grouped by the KEGG pathway of their KEGG reaction, so a group may be only a fragment of its pathway. Arrows are two-way because the pipeline did not curate directions.

reaction | equation | compartment | EC | gene rule | PMID
R06519 | AH2 + dioxygen + N-acyl-sphinganine <=> N-acylsphingosine + 2 H2O + an oxidized electron acceptor | intracellular | 1.14.-.- | LDBPK_261680 | -
Palmitoyl-CoA:L-serine C-palmitoyltransferase (decarboxylating) | H(+) + L-serine + palmitoyl-CoA <=> CoA + CO(2) + 3-dehydro-D-sphinganine | intracellular | 2.3.1.50 | LDBPK_343530 or LDBPK_350320 | -
Sphinganine-1-phosphate pamlmitaldehyde-lyase | (2S,3R)-2-azaniumyl-3-hydroxyoctadecyl phosphate <=> phosphoethanolamine + hexadecanal | intracellular | 4.1.2.27 | LDBPK_302360 | -
sphingosine-1-phosphate palmitaldehyde-lyase (phosphoethanolamine-forming) | trans-hexadec-2-enal + phosphoethanolamine <=> sphingosine 1-phosphate | intracellular | 4.1.2.-, 4.1.2.27 | LDBPK_302360 | -

Genes: LDBPK_261680, LDBPK_343530, LDBPK_350320, LDBPK_302360